A KEGG organism pathway
Organism: Bacillus albus (Prokaryotes > Bacteria > Bacilli > Bacillus)
The steps and any description are KEGG's general ones. This genome's genes are matched to them by orthology.

Reaction sequence 1
1. Acetyl-CoA + Oxaloacetate <=> Citrate. Citrate + CoA <=> Acetyl-CoA + H2O + Oxaloacetate (R00351, EC 2.3.3.1, 2.3.3.5). Catalysed by citrate synthase: mmgD (QRY64_13990), citZ (QRY64_25880).
2. Citrate <=> cis-Aconitate. Citrate <=> cis-Aconitate + H2O (R01325, EC 4.2.1.3). Catalysed by aconitate hydratase: acnA (QRY64_20700).
3. cis-Aconitate <=> Isocitrate. Isocitrate <=> cis-Aconitate + H2O (R01900, EC 4.2.1.3). Catalysed by aconitate hydratase: acnA.
4. Isocitrate => Glyoxylate. Isocitrate <=> Succinate + Glyoxylate (R00479, EC 4.1.3.1). Catalysed by isocitrate/methylisocitrate lyase: aceA (QRY64_08130).
5. Acetyl-CoA + Glyoxylate <=> (S)-Malate. (S)-Malate + CoA <=> Acetyl-CoA + H2O + Glyoxylate (R00472, EC 2.3.3.9). Catalysed by malate synthase: aceB (QRY64_08125).
6. (S)-Malate <=> Oxaloacetate. (S)-Malate + NAD+ <=> Oxaloacetate + NADH + H+ (R00342, EC 1.1.1.37). Catalysed by malate dehydrogenase: mdh (QRY64_25870).

Further reactions
* Acetyl-CoA => Acetoacetyl-CoA. 2 Acetyl-CoA <=> CoA + Acetoacetyl-CoA (R00238, EC 2.3.1.9). Catalysed by acetyl-CoA C-acetyltransferase: QRY64_20755, QRY64_23025, QRY64_29510.
* Acetoacetyl-CoA => (R)-3-Hydroxybutanoyl-CoA. (R)-3-Hydroxybutanoyl-CoA + NADP+ <=> Acetoacetyl-CoA + NADPH + H+ (R01977, EC 1.1.1.36). Catalysed by acetoacetyl-CoA reductase: QRY64_09010.
* (R)-3-Hydroxybutanoyl-CoA => Crotonoyl-CoA. (R)-3-Hydroxybutanoyl-CoA <=> Crotonoyl-CoA + H2O (R03027, EC 4.2.1.55). Catalysed by 3-hydroxybutyryl-CoA dehydratase: QRY64_08990, QRY64_11770.
* (2S)-Ethylmalonyl-CoA <=> (2R)-Ethylmalonyl-CoA (R09979, EC 5.1.99.1). Catalysed by methylmalonyl-CoA/ethylmalonyl-CoA epimerase: QRY64_11685.
* (S)-Methylmalonyl-CoA => (R)-Methylmalonyl-CoA. (R)-Methylmalonyl-CoA <=> (S)-Methylmalonyl-CoA (R02765, EC 5.1.99.1). Catalysed by methylmalonyl-CoA/ethylmalonyl-CoA epimerase: QRY64_11685.
* 2-Phosphoglycolate => Glycolate. 2-Phosphoglycolate + H2O <=> Glycolate + Orthophosphate (R01334, EC 3.1.3.18). Catalysed by phosphoglycolate phosphatase: QRY64_04185, QRY64_13395, QRY64_13450, QRY64_17060.
* Glycolate + Oxygen <=> Glyoxylate + Hydrogen peroxide (R00475, EC 1.1.3.15). Catalysed by glycolate dehydrogenase FAD-linked subunit: glcD (QRY64_08915); glycolate dehydrogenase iron-sulfur subunit: QRY64_08910.
* Hydrogen peroxide => Oxygen. 2 Hydrogen peroxide <=> Oxygen + 2 H2O (R00009, EC 1.11.1.6). Catalysed by catalase: katB (QRY64_08275), QRY64_17215.
* Glycine => L-Serine. 5,10-Methylenetetrahydrofolate + Glycine + H2O <=> Tetrahydrofolate + L-Serine (R00945, EC 2.1.2.1). Catalysed by glycine hydroxymethyltransferase: glyA (QRY64_29355).
* Hydroxypyruvate => D-Glycerate. D-Glycerate + NAD+ <=> Hydroxypyruvate + NADH + H+ (R01388, EC 1.1.1.81). Catalysed by glyoxylate/hydroxypyruvate/2-ketogluconate reductase: QRY64_27470.
* Hydroxypyruvate => D-Glycerate. D-Glycerate + NADP+ <=> Hydroxypyruvate + NADPH + H+ (R01392, EC 1.1.1.79, 1.1.1.81). Catalysed by glyoxylate/hydroxypyruvate/2-ketogluconate reductase: QRY64_27470.
* Glycine => Ammonia. Glycine + Tetrahydrofolate + NAD+ <=> 5,10-Methylenetetrahydrofolate + Ammonia + CO2 + NADH + H+ (R01221, EC 1.4.1.27). Catalysed by glycine cleavage system P protein (glycine dehydrogenase) subunit 1: gcvPA (QRY64_24055); glycine cleavage system P protein (glycine dehydrogenase) subunit 2: gcvPB (QRY64_24050); dihydrolipoyl dehydrogenase: lpdA (QRY64_15700), lpdA (QRY64_22735), lpdA (QRY64_23735); glycine cleavage system T protein (aminomethyltransferase): gcvT (QRY64_24060); glycine cleavage system H protein: gcvH (QRY64_27880).
* Formate <=> CO2. Formate + NAD+ <=> H+ + CO2 + NADH (R00519, EC 1.17.1.9). Catalysed by formate dehydrogenase major subunit: fdhF (QRY64_05300), fdhF (QRY64_20480).
* Glycolate <=> Glyoxylate. Glycolate + NADP+ <=> Glyoxylate + NADPH + H+ (R00465, EC 1.1.1.79). Catalysed by glyoxylate/hydroxypyruvate/2-ketogluconate reductase: QRY64_27470.
* Glycolate => Glyoxylate. Glycolate + Acceptor <=> Glyoxylate + Reduced acceptor (R00476, EC 1.1.99.14). Catalysed by glycolate dehydrogenase FAD-linked subunit: glcD; glycolate dehydrogenase iron-sulfur subunit: QRY64_08910.
* L-Glutamate => L-Glutamine. ATP + L-Glutamate + Ammonia <=> ADP + Orthophosphate + L-Glutamine (R00253, EC 6.3.1.2). Catalysed by glutamine synthetase: glnA (QRY64_21120).
* D-Glycerate => 2-Phospho-D-glycerate. D-Glycerate + ATP <=> 2-Phospho-D-glycerate + ADP (R08572, EC 2.7.1.165). Catalysed by glycerate 2-kinase: QRY64_03285, QRY64_13350.
* Acetate => Acetyl-CoA. ATP + Acetate + CoA <=> AMP + Diphosphate + Acetyl-CoA (R00235, EC 6.2.1.1). Catalysed by acetyl-CoA synthetase: QRY64_14815, QRY64_26150, acsA (QRY64_26255).
* N-Formylderivatives => Formate. L-Formylkynurenine + H2O <=> Formate + L-Kynurenine (R01959, EC 3.5.1.9). Catalysed by arylformamidase: kynB (QRY64_15755).

The pathway described above: Glyoxylate and dicarboxylate metabolism - Bacillus albus
KEGG pathway balu00630
Class: Metabolism > Carbohydrate metabolism

Modules complete in this genome
* Glyoxylate cycle (M00012)
* Glycine cleavage system (M00621)
